Organism: Capsicum annuum
Source: MapMan bin assignment (PLAZA 5.0)

Genes assigned to this bin (1):
- CAN.G906.5

MapMan bin: Vesicle trafficking > Golgi-ER retrograde trafficking > vesicle tethering > COG tethering complex > component COG2
Identifier: 22.2.3.1.2
Parent bin: Vesicle trafficking > Golgi-ER retrograde trafficking > vesicle tethering > COG tethering complex
